RNA biosynthesis > transcriptional regulation > transcriptional co-activator (BET/GTE)
Eucalyptus grandis, MapMan bin assignment (PLAZA 5.0)

Identifier: 15.5.52
Parent bin: RNA biosynthesis > transcriptional regulation

Genes assigned to this bin (10):
- LOC104417107 (transcription factor GTE10)
- LOC104418369 (transcription factor GTE2)
- LOC104421807 (transcription factor GTE6)
- LOC104422686 (transcription factor GTE8)
- LOC104440834 (transcription factor GTE12)
- LOC104441187 (transcription factor GTE4)
- LOC104448517 (transcription factor GTE4)
- LOC104449986 (transcription factor GTE1)
- LOC104450298 (transcription factor GTE1)
- LOC104454198 (transcription factor GTE6)
